A KEGG organism pathway
Organism: Capsella rubella (pink shepherd's-purse) (Eukaryotes > Plants > Eudicots > Mustard family)
Genes are placed on KEGG's reference pathway by orthology. The organism may not use every step.

Reactions
- Lactosylceramide => Globotriaosylceramide. UDP-D-galactose + Lactosylceramide <=> UDP + Globotriaosylceramide (R05960, EC 2.4.1.228). Catalysed by lactosylceramide 4-alpha-galactosyltransferase: 17883816, 17887713, 17888432, 17892042, 17892158, 17895616.
- Globotriaosylceramide => Lactosylceramide. H2O + Globotriaosylceramide <=> D-Galactose + Lactosylceramide (R05961, EC 3.2.1.22). Catalysed by alpha-galactosidase: 17881987, 17884048, 17885543.
- Globoside => Globotriaosylceramide. H2O + Globoside <=> N-Acetyl-D-galactosamine + Globotriaosylceramide (R05963, EC 3.2.1.52). Catalysed by hexosaminidase: 17885638, 17894857, 17898396.
- Globoside => IV4-alpha-Gal-Gb4Cer. UDP-D-galactose + Globoside <=> UDP + IV4-alpha-Gal-Gb4Cer (R11376, EC 2.4.1.228). Catalysed by lactosylceramide 4-alpha-galactosyltransferase: 17883816, 17887713, 17888432, 17892042, 17892158, 17895616.
- NORint => NOR2 antigen. UDP-D-galactose + NORint <=> UDP + NOR2 antigen (R11377, EC 2.4.1.228). Catalysed by lactosylceramide 4-alpha-galactosyltransferase: 17883816, 17887713, 17888432, 17892042, 17892158, 17895616.

This pathway is Glycosphingolipid biosynthesis - globo and isoglobo series - Capsella rubella (pink shepherd's-purse).
KEGG pathway crb00603
Class: Metabolism > Glycan biosynthesis and metabolism
